One subsystem of EMBL GEMs Leuconostoc fallax KCTC 3537, a genome-scale metabolic model of Leuconostoc fallax KCTC 3537: 17 reactions and 12 genes.
The model file names no subsystems; reactions are grouped by the subsystem or pathway that their identifiers have in BiGG, VMH, KEGG or MetaCyc, so a group may be only a fragment of its pathway.

reaction | equation | compartment | EC | gene rule | PMID
Anthranilate phosphoribosyltransferase | Anthranilate + 5-Phospho-alpha-D-ribose 1-diphosphate -> Diphosphate + N-(5-Phospho-D-ribosyl)anthranilate | cytosol | 2.4.2.18 | WP_010006686.1 | -
Phosphoribosylanthranilate isomerase (irreversible) | N-(5-Phospho-D-ribosyl)anthranilate -> 1-(2-Carboxyphenylamino)-1-deoxy-D-ribulose 5-phosphate | cytosol | 5.3.1.24 | WP_010006682.1 | -
Indole-3-glycerol-phosphate synthase | 1-(2-Carboxyphenylamino)-1-deoxy-D-ribulose 5-phosphate + H+ -> C'-(3-Indolyl)-glycerol 3-phosphate + CO2 + H2O | cytosol | 4.1.1.48 | WP_010006684.1 | -
Tryptophan synthase (indoleglycerol phosphate) | C'-(3-Indolyl)-glycerol 3-phosphate -> Glyceraldehyde 3-phosphate + Indole | cytosol | 4.2.1.20 | WP_029508564.1 | -
Tryptophanase (L-tryptophan) | H2O + L-Tryptophan <-> Indole + Ammonium + Pyruvate | cytosol | 4.1.99.1 | - | -
3-deoxy-D-arabino-heptulosonate 7-phosphate synthetase | D-Erythrose 4-phosphate + H2O + Phosphoenolpyruvate -> 2-Dehydro-3-deoxy-D-arabino-heptonate 7-phosphate + Phosphate | cytosol | 2.5.1.54 | WP_010008430.1 | -
3-dehydroquinate synthase | 2-Dehydro-3-deoxy-D-arabino-heptonate 7-phosphate -> 3-Dehydroquinate + Phosphate | cytosol | 4.2.3.4 | WP_029508702.1 | -
3-dehydroquinate dehydratase, irreversible | 3-Dehydroquinate -> 3-Dehydroshikimate + H2O | cytosol | 4.2.1.10 | WP_081458737.1 | -
Shikimate dehydrogenase | 3-Dehydroshikimate + H+ + Nicotinamide adenine dinucleotide phosphate - reduced <-> Nicotinamide adenine dinucleotide phosphate + Shikimate | cytosol | 1.1.1.282 | WP_010008431.1 | -
Shikimate kinase | ATP + Shikimate -> ADP + H+ + Shikimate 5-phosphate | cytosol | 2.7.1.71 | - | -
3-phosphoshikimate 1-carboxyvinyltransferase | Phosphoenolpyruvate + Shikimate 5-phosphate <-> 5-O-(1-Carboxyvinyl)-3-phosphoshikimate + Phosphate | cytosol | 2.5.1.19 | WP_010008427.1 | -
Chorismate synthase | 5-O-(1-Carboxyvinyl)-3-phosphoshikimate -> Chorismate + Phosphate | cytosol | 4.2.3.5 | - | -
Chorismate mutase | Chorismate -> Prephenate | cytosol | 5.4.99.5 | WP_010008430.1 | -
Prephenate dehydrogenase | Nicotinamide adenine dinucleotide + Prephenate -> 3-(4-Hydroxyphenyl)pyruvate + CO2 + Nicotinamide adenine dinucleotide - reduced | cytosol | 1.3.1.12 | WP_010008427.1 | -
Tyrosine transaminase | 2-Oxoglutarate + L-Tyrosine <-> 3-(4-Hydroxyphenyl)pyruvate + L-Glutamate | cytosol | 2.6.1.1, 2.6.1.5, 2.6.1.57 | WP_010008305.1 or WP_010008311.1 | -
Phenylalanine transaminase | 2-Oxoglutarate + L-Phenylalanine <-> L-Glutamate + Phenylpyruvate | cytosol | 2.6.1.9 | WP_010008305.1 or WP_010008311.1 or WP_010008473.1 | -
Prephenate dehydratase | H+ + Prephenate -> CO2 + H2O + Phenylpyruvate | cytosol | 4.2.1.91 | - | -

Subsystem: Tyrosine, Tryptophan, and Phenylalanine Metabolism